FAD biosynthesis in Prevotella dentalis DSM 3688

Class: Cofactor biosynthesis. Proteins placed by automatic annotation (unreviewed entries).

Sub-pathway: FAD from FMN
Step 1 of 1: FAD synthase (EC 2.7.7.2); riboflavin kinase (EC 2.7.1.26). Genes: Prede_0018 (F9D3H7)
  FMN + ATP + H(+) = FAD + diphosphate [RHEA:17237]
  riboflavin + ATP = FMN + ADP + H(+) [RHEA:14357]
